DNA replication in Halogeometricum borinquense DSM 11551

Class: Genetic information processing. Proteins placed by automatic annotation (unreviewed entries).

Member: ribonucleoside-diphosphate reductase (EC 1.17.4.1). Genes: Hbor_34740 (E4NV05)
  a 2'-deoxyribonucleoside 5'-diphosphate + [thioredoxin]-disulfide + H2O = a ribonucleoside 5'-diphosphate + [thioredoxin]-dithiol [RHEA:23252]
